A KEGG organism pathway
Organism: Bacteroides pectinophilus (Prokaryotes > Bacteria > Clostridia > unclassified Eubacteriales)
Projected from a reference pathway through KEGG orthologs, so not all of it need apply to this organism.

[Interactions and regulation (reference wiring, genes placed by orthology)]
  Key: -> activation, -| inhibition, => induced expression, =| repressed expression, --- binding, -+- dissociation, ..> indirect effect, -/- lost interaction, ... state change.
  NQ488_08335 [cheA] -> NQ488_08390 [cheY]; NQ488_08340 [cheB]; NQ488_06935 [cheV] (phosphorylation)
  NQ488_08340 [cheB] -> NQ488_01345 [mcp] group (NQ488_01345 [mcp], NQ488_02790 [mcp], NQ488_03005 [mcp], NQ488_03370 [mcp], NQ488_03585 [mcp], NQ488_04365 [mcp], NQ488_10995 [mcp], NQ488_14420 [mcp]) (demethylation, inhibition)
  NQ488_01345 [mcp] group -> the complex of NQ488_08330 [cheW]/NQ488_12265 [cheW] + NQ488_08335 [cheA]
  NQ488_08390 [cheY] ..> the complex of fliM + fliG
  NQ488_08390 [cheY] -+- NQ488_08325 [cheC]
  NQ488_08325 [cheC] --- NQ488_08320 [cheD]
  NQ488_08320 [cheD] -> NQ488_01345 [mcp] group
  the complex of fliM + fliG ..> the complex of NQ488_08415 [motA] + NQ488_08410 [motB]
  NQ488_07985 [cheR] -> NQ488_01345 [mcp] group (methylation, inhibition)
  NQ488_01960 [cheX] -| NQ488_08390 [cheY] (dephosphorylation)

[Genes]
  NQ488_01345: methyl-accepting chemotaxis protein [K03406]
  NQ488_02790: methyl-accepting chemotaxis protein [K03406]
  NQ488_03005: methyl-accepting chemotaxis protein [K03406]
  NQ488_03370: methyl-accepting chemotaxis protein [K03406]
  NQ488_03585: methyl-accepting chemotaxis protein [K03406]
  NQ488_04365: methyl-accepting chemotaxis protein [K03406]
  NQ488_10995: methyl-accepting chemotaxis protein [K03406]
  NQ488_14420: methyl-accepting chemotaxis protein [K03406]
  NQ488_08335: chemotaxis protein CheA [K03407; EC 2.7.13.3]
  NQ488_08330: chemotaxis protein CheW [K03408]
  NQ488_12265: chemotaxis protein CheW [K03408]
  NQ488_08390: response regulator [K03413]
  NQ488_08325: chemotaxis protein CheC [K03410]
  NQ488_01960: chemotaxis protein CheX [K03409]
  NQ488_08340: chemotaxis response regulator protein-glutamate methylesterase [K03412; EC 3.1.1.61, 3.5.1.44]
  NQ488_06935: chemotaxis protein [K03415]
  NQ488_08320: chemotaxis protein CheD [K03411; EC 3.5.1.44]
  NQ488_07985: protein-glutamate O-methyltransferase CheR [K00575; EC 2.1.1.80]
  fliG (NQ488_08465): flagellar motor switch protein FliG [K02410]
  fliM (NQ488_08400): flagellar motor switch protein FliM [K02416]
  NQ488_08415: motility protein A [K02556]
  NQ488_08410: flagellar motor protein MotB [K02557]

This pathway is Bacterial chemotaxis - Bacteroides pectinophilus.
KEGG pathway bpen02030
Class: Cellular Processes > Cell motility
